Fatty acid biosynthesis - Tsukamurella tyrosinosolvens
KEGG pathway tsm00061
Organism: Tsukamurella tyrosinosolvens (Prokaryotes > Bacteria > Actinomycetota > Tsukamurella)
Derived from the reference map by orthology, which does not show that the pathway is active here.
Class: Metabolism > Lipid metabolism

Fatty acid biosynthesis, elongation (module M00083, complete in this genome)
1. Acetyl-[acyl-carrier protein] + Malonyl-[acyl-carrier protein] => Acetoacetyl-[acp]. Acetyl-[acyl-carrier protein] + Malonyl-[acyl-carrier protein] <=> Acetoacetyl-[acp] + CO2 + Acyl-carrier protein (R04355, EC 2.3.1.-). Catalysed by fatty acid synthase, bacteria type: ASU32_07435.
2. Acetoacetyl-[acp] <=> (3R)-3-Hydroxybutanoyl-[acyl-carrier protein]. (3R)-3-Hydroxybutanoyl-[acyl-carrier protein] + NADP+ <=> Acetoacetyl-[acp] + NADPH + H+ (R04533, EC 1.1.1.100, 2.3.1.-). Catalysed by 3-oxoacyl-[acyl-carrier protein] reductase: ASU32_02130, ASU32_02315, ASU32_09385, ASU32_09995, ASU32_21845; fatty acid synthase, bacteria type: ASU32_07435.
3. (3R)-3-Hydroxybutanoyl-[acyl-carrier protein] <=> But-2-enoyl-[acyl-carrier protein]. (3R)-3-Hydroxybutanoyl-[acyl-carrier protein] <=> But-2-enoyl-[acyl-carrier protein] + H2O (R04428, EC 2.3.1.-). Catalysed by fatty acid synthase, bacteria type: ASU32_07435.
4. But-2-enoyl-[acyl-carrier protein] <=> Butyryl-[acp]. Butyryl-[acp] + NAD+ <=> But-2-enoyl-[acyl-carrier protein] + NADH + H+ (R04429, EC 2.3.1.-). Catalysed by fatty acid synthase, bacteria type: ASU32_07435.
5. Butyryl-[acp] + Malonyl-[acyl-carrier protein] => 3-Oxohexanoyl-[acp]. Butyryl-[acp] + Malonyl-[acyl-carrier protein] <=> 3-Oxohexanoyl-[acp] + CO2 + Acyl-carrier protein (R04952, EC 2.3.1.-). Catalysed by fatty acid synthase, bacteria type: ASU32_07435.
6. 3-Oxohexanoyl-[acp] <=> (3R)-3-Hydroxyhexanoyl-[acyl-carrier protein]. (3R)-3-Hydroxyhexanoyl-[acyl-carrier protein] + NADP+ <=> 3-Oxohexanoyl-[acp] + NADPH + H+ (R04953, EC 1.1.1.100, 2.3.1.-). Catalysed by 3-oxoacyl-[acyl-carrier protein] reductase: ASU32_02130, ASU32_02315, ASU32_09385, ASU32_09995, ASU32_21845; fatty acid synthase, bacteria type: ASU32_07435.
7. (3R)-3-Hydroxyhexanoyl-[acyl-carrier protein] <=> trans-Hex-2-enoyl-[acp]. (3R)-3-Hydroxyhexanoyl-[acyl-carrier protein] <=> trans-Hex-2-enoyl-[acp] + H2O (R04954, EC 2.3.1.-). Catalysed by fatty acid synthase, bacteria type: ASU32_07435.
8. trans-Hex-2-enoyl-[acp] <=> Hexanoyl-[acp]. Hexanoyl-[acp] + NAD+ <=> trans-Hex-2-enoyl-[acp] + NADH + H+ (R04955, EC 2.3.1.-). Catalysed by fatty acid synthase, bacteria type: ASU32_07435.
9. Hexanoyl-[acp] + Malonyl-[acyl-carrier protein] => 3-Oxooctanoyl-[acp]. Hexanoyl-[acp] + Malonyl-[acyl-carrier protein] <=> 3-Oxooctanoyl-[acp] + CO2 + Acyl-carrier protein (R04957, EC 2.3.1.-). Catalysed by fatty acid synthase, bacteria type: ASU32_07435.
10. 3-Oxooctanoyl-[acp] <=> (3R)-3-Hydroxyoctanoyl-[acyl-carrier protein]. (3R)-3-Hydroxyoctanoyl-[acyl-carrier protein] + NADP+ <=> 3-Oxooctanoyl-[acp] + NADPH + H+ (R04536, EC 1.1.1.100, 2.3.1.-). Catalysed by 3-oxoacyl-[acyl-carrier protein] reductase: ASU32_02130, ASU32_02315, ASU32_09385, ASU32_09995, ASU32_21845; fatty acid synthase, bacteria type: ASU32_07435.
11. (3R)-3-Hydroxyoctanoyl-[acyl-carrier protein] <=> trans-Oct-2-enoyl-[acp]. (3R)-3-Hydroxyoctanoyl-[acyl-carrier protein] <=> trans-Oct-2-enoyl-[acp] + H2O (R04537, EC 2.3.1.-). Catalysed by fatty acid synthase, bacteria type: ASU32_07435.
12. trans-Oct-2-enoyl-[acp] <=> Octanoyl-[acp]. Octanoyl-[acp] + NAD+ <=> trans-Oct-2-enoyl-[acp] + NADH + H+ (R04958, EC 2.3.1.-). Catalysed by fatty acid synthase, bacteria type: ASU32_07435.
13. Octanoyl-[acp] + Malonyl-[acyl-carrier protein] => 3-Oxodecanoyl-[acp]. Octanoyl-[acp] + Malonyl-[acyl-carrier protein] <=> 3-Oxodecanoyl-[acp] + CO2 + Acyl-carrier protein (R04960, EC 2.3.1.-). Catalysed by fatty acid synthase, bacteria type: ASU32_07435.
14. 3-Oxodecanoyl-[acp] <=> (3R)-3-Hydroxydecanoyl-[acyl-carrier protein]. (3R)-3-Hydroxydecanoyl-[acyl-carrier protein] + NADP+ <=> 3-Oxodecanoyl-[acp] + NADPH (R04534, EC 1.1.1.100, 2.3.1.-). Catalysed by 3-oxoacyl-[acyl-carrier protein] reductase: ASU32_02130, ASU32_02315, ASU32_09385, ASU32_09995, ASU32_21845; fatty acid synthase, bacteria type: ASU32_07435.
15. (3R)-3-Hydroxydecanoyl-[acyl-carrier protein] <=> trans-Dec-2-enoyl-[acp]. (3R)-3-Hydroxydecanoyl-[acyl-carrier protein] <=> trans-Dec-2-enoyl-[acp] + H2O (R04535, EC 2.3.1.-). Catalysed by fatty acid synthase, bacteria type: ASU32_07435.
16. trans-Dec-2-enoyl-[acp] <=> Decanoyl-[acp]. Decanoyl-[acp] + NAD+ <=> trans-Dec-2-enoyl-[acp] + NADH + H+ (R04961, EC 2.3.1.-). Catalysed by fatty acid synthase, bacteria type: ASU32_07435.
17. Decanoyl-[acp] + Malonyl-[acyl-carrier protein] => 3-Oxododecanoyl-[acp]. Decanoyl-[acp] + Malonyl-[acyl-carrier protein] <=> 3-Oxododecanoyl-[acp] + CO2 + Acyl-carrier protein (R04963, EC 2.3.1.-). Catalysed by fatty acid synthase, bacteria type: ASU32_07435.
18. 3-Oxododecanoyl-[acp] <=> (3R)-3-Hydroxydodecanoyl-[acyl-carrier protein]. (3R)-3-Hydroxydodecanoyl-[acyl-carrier protein] + NADP+ <=> 3-Oxododecanoyl-[acp] + NADPH + H+ (R04964, EC 1.1.1.100, 2.3.1.-). Catalysed by 3-oxoacyl-[acyl-carrier protein] reductase: ASU32_02130, ASU32_02315, ASU32_09385, ASU32_09995, ASU32_21845; fatty acid synthase, bacteria type: ASU32_07435.
19. (3R)-3-Hydroxydodecanoyl-[acyl-carrier protein] <=> trans-Dodec-2-enoyl-[acp]. (3R)-3-Hydroxydodecanoyl-[acyl-carrier protein] <=> trans-Dodec-2-enoyl-[acp] + H2O (R04965, EC 2.3.1.-). Catalysed by fatty acid synthase, bacteria type: ASU32_07435.
20. trans-Dodec-2-enoyl-[acp] <=> Dodecanoyl-[acyl-carrier protein]. Dodecanoyl-[acyl-carrier protein] + NAD+ <=> trans-Dodec-2-enoyl-[acp] + NADH + H+ (R04724, EC 2.3.1.-). Catalysed by fatty acid synthase, bacteria type: ASU32_07435.
21. Dodecanoyl-[acyl-carrier protein] + Malonyl-[acyl-carrier protein] => 3-Oxotetradecanoyl-[acp]. Dodecanoyl-[acyl-carrier protein] + Malonyl-[acyl-carrier protein] <=> 3-Oxotetradecanoyl-[acp] + CO2 + Acyl-carrier protein (R04726, EC 2.3.1.-). Catalysed by fatty acid synthase, bacteria type: ASU32_07435.
22. 3-Oxotetradecanoyl-[acp] <=> (3R)-3-Hydroxytetradecanoyl-[acyl-carrier protein]. (3R)-3-Hydroxytetradecanoyl-[acyl-carrier protein] + NADP+ <=> 3-Oxotetradecanoyl-[acp] + NADPH + H+ (R04566, EC 1.1.1.100, 2.3.1.-). Catalysed by 3-oxoacyl-[acyl-carrier protein] reductase: ASU32_02130, ASU32_02315, ASU32_09385, ASU32_09995, ASU32_21845; fatty acid synthase, bacteria type: ASU32_07435.
23. (3R)-3-Hydroxytetradecanoyl-[acyl-carrier protein] <=> trans-Tetradec-2-enoyl-[acp]. (3R)-3-Hydroxytetradecanoyl-[acyl-carrier protein] <=> trans-Tetradec-2-enoyl-[acp] + H2O (R04568, EC 2.3.1.-). Catalysed by fatty acid synthase, bacteria type: ASU32_07435.
24. trans-Tetradec-2-enoyl-[acp] <=> Tetradecanoyl-[acp]. Tetradecanoyl-[acp] + NAD+ <=> trans-Tetradec-2-enoyl-[acp] + NADH + H+ (R04966, EC 2.3.1.-). Catalysed by fatty acid synthase, bacteria type: ASU32_07435.
25. Tetradecanoyl-[acp] + Malonyl-[acyl-carrier protein] => 3-Oxohexadecanoyl-[acp]. Tetradecanoyl-[acp] + Malonyl-[acyl-carrier protein] <=> 3-Oxohexadecanoyl-[acp] + CO2 + Acyl-carrier protein (R04968, EC 2.3.1.-). Catalysed by fatty acid synthase, bacteria type: ASU32_07435.
26. 3-Oxohexadecanoyl-[acp] <=> (3R)-3-Hydroxypalmitoyl-[acyl-carrier protein]. (3R)-3-Hydroxypalmitoyl-[acyl-carrier protein] + NADP+ <=> 3-Oxohexadecanoyl-[acp] + NADPH + H+ (R04543, EC 1.1.1.100, 2.3.1.-). Catalysed by 3-oxoacyl-[acyl-carrier protein] reductase: ASU32_02130, ASU32_02315, ASU32_09385, ASU32_09995, ASU32_21845; fatty acid synthase, bacteria type: ASU32_07435.
27. (3R)-3-Hydroxypalmitoyl-[acyl-carrier protein] <=> trans-Hexadec-2-enoyl-[acp]. (3R)-3-Hydroxypalmitoyl-[acyl-carrier protein] <=> trans-Hexadec-2-enoyl-[acp] + H2O (R04544, EC 2.3.1.-). Catalysed by fatty acid synthase, bacteria type: ASU32_07435.
28. trans-Hexadec-2-enoyl-[acp] <=> Hexadecanoyl-[acp]. Hexadecanoyl-[acp] + NAD+ <=> trans-Hexadec-2-enoyl-[acp] + NADH + H+ (R04969, EC 2.3.1.-). Catalysed by fatty acid synthase, bacteria type: ASU32_07435.

Fatty acid biosynthesis, initiation (module M00082, partly present)
1. Acetyl-CoA <=> Malonyl-CoA. ATP + Acetyl-CoA + HCO3- <=> ADP + Orthophosphate + Malonyl-CoA (R00742, EC 6.4.1.2). Catalysed by acetyl-CoA carboxylase, biotin carboxylase subunit: ASU32_04295; acetyl-CoA carboxylase biotin carboxyl carrier protein: ASU32_04300; acetyl-CoA/propionyl-CoA/long-chain acyl-CoA carboxylase, biotin carboxylase, biotin carboxyl carrier protein: ASU32_17905.
2. Malonyl-CoA => Malonyl-[acyl-carrier protein]. Malonyl-CoA + Acyl-carrier protein <=> CoA + Malonyl-[acyl-carrier protein] (R01626, EC 2.3.1.39, 2.3.1.-). Catalysed by [acyl-carrier-protein] S-malonyltransferase: ASU32_15185; fatty acid synthase, bacteria type: ASU32_07435.
3. From the substrate of step 1: Acetyl-CoA => Acetyl-[acyl-carrier protein]. Acetyl-CoA + Acyl-carrier protein <=> CoA + Acetyl-[acyl-carrier protein] (R01624, EC 2.3.1.-). Catalysed by fatty acid synthase, bacteria type: ASU32_07435.
4. Acetyl-[acyl-carrier protein] + Malonyl-[acyl-carrier protein] => Acetoacetyl-[acp]. Reaction R04355 (ASU32_07435), as in step 1 of module M00083.
- Alternative to steps 3-4: Acetyl-CoA + Malonyl-[acyl-carrier protein] => Acetoacetyl-[acp]. Acetyl-CoA + Malonyl-[acyl-carrier protein] <=> Acetoacetyl-[acp] + CoA + CO2 (R10707, EC 2.3.1.180). Catalysed by 3-oxoacyl-[acyl-carrier-protein] synthase III: ASU32_11470.

Further reactions
- Hexadecanoic acid => Palmitoyl-CoA. ATP + Hexadecanoic acid + CoA <=> AMP + Palmitoyl-CoA + Diphosphate (R01280, EC 6.2.1.3). Catalysed by long-chain-fatty-acid---CoA ligase: ASU32_04050, ASU32_07405, ASU32_10030, ASU32_10050, ASU32_11220, ASU32_14735, ASU32_16110, ASU32_18870, ASU32_22420, ASU32_23560.
- 3-Oxoacyl-[acyl-carrier protein] <=> (3R)-3-Hydroxyacyl-[acyl-carrier protein]. (3R)-3-Hydroxyacyl-[acyl-carrier protein] + NADP+ <=> 3-Oxoacyl-[acyl-carrier protein] + NADPH + H+ (R02767, EC 1.1.1.100). Catalysed by 3-oxoacyl-[acyl-carrier protein] reductase: ASU32_02130, ASU32_02315, ASU32_09385, ASU32_09995, ASU32_21845.
- Hexadecanoyl-[acp] + Malonyl-[acyl-carrier protein] => 3-Oxostearoyl-[acp]. Hexadecanoyl-[acp] + Malonyl-[acyl-carrier protein] <=> 3-Oxostearoyl-[acp] + Acyl-carrier protein + CO2 (R07762, EC 2.3.1.-). Catalysed by fatty acid synthase, bacteria type: ASU32_07435.
- 3-Oxostearoyl-[acp] <=> (3R)-3-Hydroxyoctadecanoyl-[acyl-carrier protein]. 3-Oxostearoyl-[acp] + NADPH + H+ <=> (3R)-3-Hydroxyoctadecanoyl-[acyl-carrier protein] + NADP+ (R07763, EC 1.1.1.100, 2.3.1.-). Catalysed by 3-oxoacyl-[acyl-carrier protein] reductase: ASU32_02130, ASU32_02315, ASU32_09385, ASU32_09995, ASU32_21845; fatty acid synthase, bacteria type: ASU32_07435.
- (3R)-3-Hydroxyoctadecanoyl-[acyl-carrier protein] <=> (2E)-Octadecenoyl-[acp]. (3R)-3-Hydroxyoctadecanoyl-[acyl-carrier protein] <=> (2E)-Octadecenoyl-[acp] + H2O (R07764, EC 2.3.1.-). Catalysed by fatty acid synthase, bacteria type: ASU32_07435.
- (2E)-Octadecenoyl-[acp] <=> Octadecanoyl-[acyl-carrier protein]. (2E)-Octadecenoyl-[acp] + NADH + H+ <=> Octadecanoyl-[acyl-carrier protein] + NAD+ (R07765, EC 2.3.1.-). Catalysed by fatty acid synthase, bacteria type: ASU32_07435.
- Octadecanoyl-[acyl-carrier protein] => Oleoyl-[acyl-carrier protein]. Octadecanoyl-[acyl-carrier protein] + 2 Reduced ferredoxin + Oxygen + 2 H+ <=> Oleoyl-[acyl-carrier protein] + 2 Oxidized ferredoxin + 2 H2O (R03370, EC 1.14.19.2). Catalysed by acyl-[acyl-carrier protein] desaturase: ASU32_10890, ASU32_20170, ASU32_23485; acyl-[acyl-carrier protein] desaturase: ASU32_05885.
- Hexadecanoyl-[acp] => Hexadecenoyl-[acyl-carrier protein]. Hexadecanoyl-[acp] + 2 Reduced ferredoxin + Oxygen + 2 H+ <=> Hexadecenoyl-[acyl-carrier protein] + 2 Oxidized ferredoxin + 2 H2O (R08161, EC 1.14.19.2). Catalysed by acyl-[acyl-carrier protein] desaturase: ASU32_10890, ASU32_20170, ASU32_23485; acyl-[acyl-carrier protein] desaturase: ASU32_05885.
- Hexadecanoyl-[acp] => Palmitoyl-CoA. Hexadecanoyl-[acp] + CoA <=> Palmitoyl-CoA + Acyl-carrier protein (R10700, EC 2.3.1.-). Catalysed by fatty acid synthase, bacteria type: ASU32_07435.
- Long-chain fatty acid => Long-chain acyl-CoA. ATP + Long-chain fatty acid + CoA <=> AMP + Diphosphate + Long-chain acyl-CoA (R00390, EC 6.2.1.3). Catalysed by long-chain-fatty-acid---CoA ligase: ASU32_04050, ASU32_07405, ASU32_10030, ASU32_10050, ASU32_11220, ASU32_14735, ASU32_16110, ASU32_18870, ASU32_22420, ASU32_23560.
- Malonyl-CoA + Acetyl-CoA => Long-chain acyl-CoA. Acetyl-CoA + n Malonyl-CoA + n NADPH + n NADH + 2n H+ <=> Long-chain acyl-CoA + n CoA + n CO2 + n NADP+ + n NAD+ + n H2O (R12328, EC 2.3.1.-). Catalysed by fatty acid synthase, bacteria type: ASU32_07435.

Other genes on the map
- ASU32_15190: acyl carrier protein [K02078]

Compounds on the reference map, across all species
Acetyl-CoA; Malonyl-CoA; Palmitoyl-CoA; Acyl-[acyl-carrier protein]; Acyl-carrier protein; Hexadecanoic acid; Malonate; Long-chain fatty acid; 3-Oxoacyl-[acyl-carrier protein]; trans-2,3-Dehydroacyl-[acyl-carrier protein]; (9Z)-Octadecenoic acid; Oleoyl-[acyl-carrier protein]; Malonyl-[acyl-carrier protein]; (3R)-3-Hydroxyacyl-[acyl-carrier protein]; Octadecanoic acid; Decanoic acid; Dodecanoic acid; Long-chain acyl-CoA; Acetyl-[acyl-carrier protein]; Octadecanoyl-[acyl-carrier protein]; cis-Dec-3-enoyl-[acp]; But-2-enoyl-[acyl-carrier protein]; (3R)-3-Hydroxybutanoyl-[acyl-carrier protein]; (3R)-3-Hydroxydecanoyl-[acyl-carrier protein]; (3R)-3-Hydroxyoctanoyl-[acyl-carrier protein]; (3R)-3-Hydroxypalmitoyl-[acyl-carrier protein]; (3R)-3-Hydroxytetradecanoyl-[acyl-carrier protein]; Dodecanoyl-[acyl-carrier protein]; Acetoacetyl-[acp]; Butyryl-[acp]; 3-Oxohexanoyl-[acp]; (3R)-3-Hydroxyhexanoyl-[acyl-carrier protein]; trans-Hex-2-enoyl-[acp]; Hexanoyl-[acp]; 3-Oxooctanoyl-[acp]; trans-Oct-2-enoyl-[acp]; Octanoyl-[acp]; 3-Oxodecanoyl-[acp]; trans-Dec-2-enoyl-[acp]; Decanoyl-[acp]; 3-Oxododecanoyl-[acp]; (3R)-3-Hydroxydodecanoyl-[acyl-carrier protein]; trans-Dodec-2-enoyl-[acp]; 3-Oxotetradecanoyl-[acp]; trans-Tetradec-2-enoyl-[acp]; Tetradecanoyl-[acp]; 3-Oxohexadecanoyl-[acp]; trans-Hexadec-2-enoyl-[acp]; Hexadecanoyl-[acp]; Octanoic acid; Tetradecanoic acid; (9Z)-Hexadecenoic acid; 3-Oxostearoyl-[acp]; (3R)-3-Hydroxyoctadecanoyl-[acyl-carrier protein]; (2E)-Octadecenoyl-[acp]; Hexadecenoyl-[acyl-carrier protein]; Long-chain acyl-[acyl-carrier protein]; n-7 Unsaturated acyl-[acyl-carrier protein]

Modules complete in this genome
- beta-Oxidation, acyl-CoA synthesis (M00086)
- Fatty acid biosynthesis, elongation (M00083)

Related pathways
- Citrate cycle (TCA cycle); Fatty acid degradation; Mycolic acid biosynthesis; beta-Alanine metabolism; Glycerolipid metabolism; Glycerophospholipid metabolism; Pyruvate metabolism; Lipoic acid metabolism
